# Actinobacteria bacterium IMCC26256

Carbohydrate-active enzymes of this genome, by CAZy family (locus or protein name [GenBank protein]).
Taxonomy ID: 1650658
Lineage: cellular organisms; Bacteria; Bacillati; Actinomycetota; Actinomycetes; unclassified Actinomycetes
Glycoside Hydrolases (GH) in 16 proteins; GlycosylTransferases (GT) in 41 proteins; Carbohydrate Esterases (CE) in 4 proteins; Carbohydrate-Binding Modules (CBM) in 1 proteins

GH2
  IMCC26256_11567 [AKL72863.1]
GH3
  IMCC26256_111541 [AKL73815.1]
GH5
  IMCC26256_11575 [AKL72871.1]
GH10
  IMCC26256_111576 [AKL73846.1]
GH13
  IMCC26256_1192 [AKL72400.1]
GH23
  IMCC26256_11137 [AKL72443.1]
GH29
  IMCC26256_111673 [AKL73943.1]
GH36
  IMCC26256_11749 [AKL73042.1]
GH38
  IMCC26256_11696 [AKL72989.1]
GH39
  IMCC26256_111696 [AKL73966.1]
  IMCC26256_11624 [AKL72919.1]
GH43
  IMCC26256_11186 [AKL72490.1]
GH178
  IMCC26256_111672 [AKL73942.1]
GH188
  IMCC26256_11647 [AKL72942.1]
GHnc
  IMCC26256_111935 [AKL74203.1]
  IMCC26256_11652 [AKL72947.1]
GT2
  IMCC26256_111644 [AKL73914.1]
  IMCC26256_111941 [AKL74209.1]
  IMCC26256_111300 [AKL73581.1]
  IMCC26256_111171 [AKL73457.1]
  IMCC26256_112114 [AKL74382.1]
  IMCC26256_112107 [AKL74375.1]
  IMCC26256_1180 [AKL72389.1]
  IMCC26256_112112 [AKL74380.1]
  IMCC26256_11363 [AKL72662.1]
  IMCC26256_112115 [AKL74383.1]
  IMCC26256_111651 [AKL73921.1]
  IMCC26256_1178 [AKL72387.1]
  IMCC26256_1181 [AKL72390.1]
  IMCC26256_1112 [AKL72323.1]
GT4
  IMCC26256_112124 [AKL74392.1]
  IMCC26256_112116 [AKL74384.1]
  IMCC26256_111950 [AKL74218.1]
  IMCC26256_111693 [AKL73963.1]
  IMCC26256_11362 [AKL72661.1]
  IMCC26256_111297 [AKL73578.1]
  IMCC26256_11617 [AKL72912.1]
  IMCC26256_112234 [AKL74498.1]
  IMCC26256_111670 [AKL73940.1]
  IMCC26256_11361 [AKL72660.1]
  IMCC26256_111952 [AKL74220.1]
  IMCC26256_112120 [AKL74388.1]
  IMCC26256_111691 [AKL73961.1]
  IMCC26256_11366 [AKL72665.1]
  IMCC26256_111692 [AKL73962.1]
  IMCC26256_112113 [AKL74381.1]
  IMCC26256_11905 [AKL73197.1]
  IMCC26256_11980 [AKL73272.1]
  IMCC26256_111951 [AKL74219.1]
GT28
  IMCC26256_11951 [AKL73243.1]
GT51
  IMCC26256_111434 [AKL73714.1]
  IMCC26256_111067 [AKL73358.1]
GT81
  IMCC26256_11273 [AKL72574.1]
GT119
  IMCC26256_11950 [AKL73242.1]
  IMCC26256_111515 [AKL73791.1]
  IMCC26256_1146 [AKL72356.1]
GTnc
  IMCC26256_111942 [AKL74210.1]
CE14
  IMCC26256_11885 [AKL73178.1]
  IMCC26256_11935 [AKL73227.1]
  IMCC26256_11713 [AKL73006.1]
  IMCC26256_111908 [AKL74176.1]
CBM50
  IMCC26256_11471 [AKL72767.1]